Pathway: Valine, leucine and isoleucine degradation - Nocardioides sp. JS614
KEGG pathway nca00280
Organism: Nocardioides sp. JS614 (Prokaryotes > Bacteria > Actinomycetota > Nocardioides)
Derived from the reference map by orthology, which does not show that the pathway is active here.
Class: Metabolism > Amino acid metabolism

Propanoyl-CoA metabolism, propanoyl-CoA => succinyl-CoA (module M00741, complete in this genome)
1) Propanoyl-CoA => (S)-Methylmalonyl-CoA. ATP + Propanoyl-CoA + HCO3- <=> ADP + Orthophosphate + (S)-Methylmalonyl-CoA (R01859, EC 6.4.1.3). Catalysed by propionyl-CoA carboxylase beta subunit: Noca_3495; acetyl-CoA/propionyl-CoA/long-chain acyl-CoA carboxylase, biotin carboxylase, biotin carboxyl carrier protein: Noca_3510, Noca_0148; acetyl-CoA/propionyl-CoA carboxylase carboxyl transferase subunit: Noca_1986; acyl-CoA carboxylase epsilon subunit: Noca_3496.
2) (S)-Methylmalonyl-CoA <=> (R)-Methylmalonyl-CoA. (R)-Methylmalonyl-CoA <=> (S)-Methylmalonyl-CoA (R02765, EC 5.1.99.1). Catalysed by methylmalonyl-CoA/ethylmalonyl-CoA epimerase: Noca_1796.
3) (R)-Methylmalonyl-CoA <=> Succinyl-CoA (R00833, EC 5.4.99.2). Catalysed by methylmalonyl-CoA mutase: Noca_3544, Noca_3545; methylmalonyl-CoA mutase, N-terminal domain: Noca_0798; methylmalonyl-CoA mutase, C-terminal domain: Noca_0799.

Leucine degradation, leucine => acetoacetate + acetyl-CoA (module M00036, partly present)
1) L-Leucine <=> 4-Methyl-2-oxopentanoate. L-Leucine + 2-Oxoglutarate <=> 4-Methyl-2-oxopentanoate + L-Glutamate (R01090, EC 2.6.1.42). Catalysed by branched-chain amino acid aminotransferase: Noca_3367, Noca_2367.
2) 4-Methyl-2-oxopentanoate + Enzyme N6-(lipoyl)lysine => [Dihydrolipoyllysine-residue (2-methylpropanoyl)transferase] S-(3-methylbutanoyl)dihydrolipoyllysine. 4-Methyl-2-oxopentanoate + Thiamin diphosphate <=> 3-Methyl-1-hydroxybutyl-ThPP + CO2 (R07601, EC 1.2.4.4). Catalysed by 2-oxoisovalerate dehydrogenase E1 component subunit alpha: Noca_4509; 2-oxoisovalerate dehydrogenase E1 component subunit beta: Noca_4508; 2-oxoisovalerate dehydrogenase E1 component: Noca_4454. Then: 3-Methyl-1-hydroxybutyl-ThPP + Enzyme N6-(lipoyl)lysine <=> [Dihydrolipoyllysine-residue (2-methylpropanoyl)transferase] S-(3-methylbutanoyl)dihydrolipoyllysine + Thiamin diphosphate (R07602, EC 1.2.4.4). Catalysed by 2-oxoisovalerate dehydrogenase E1 component subunit alpha: Noca_4509; 2-oxoisovalerate dehydrogenase E1 component subunit beta: Noca_4508; 2-oxoisovalerate dehydrogenase E1 component: Noca_4454.
3) [Dihydrolipoyllysine-residue (2-methylpropanoyl)transferase] S-(3-methylbutanoyl)dihydrolipoyllysine => 3-Methylbutanoyl-CoA + Enzyme N6-(dihydrolipoyl)lysine. 3-Methylbutanoyl-CoA + Enzyme N6-(dihydrolipoyl)lysine <=> CoA + [Dihydrolipoyllysine-residue (2-methylpropanoyl)transferase] S-(3-methylbutanoyl)dihydrolipoyllysine (R04097, EC 2.3.1.168). Catalysed by 2-oxoisovalerate dehydrogenase E2 component (dihydrolipoyl transacylase): Noca_4507.
4) Enzyme N6-(dihydrolipoyl)lysine => Enzyme N6-(lipoyl)lysine. Enzyme N6-(dihydrolipoyl)lysine + NAD+ <=> Enzyme N6-(lipoyl)lysine + NADH + H+ (R07618, EC 1.8.1.4). Catalysed by dihydrolipoyl dehydrogenase: Noca_3518, Noca_2304.
5) From the product of step 3: 3-Methylbutanoyl-CoA => 3-Methylcrotonyl-CoA. 3-Methylbutanoyl-CoA + FAD <=> 3-Methylcrotonyl-CoA + FADH2 (R04095, EC 1.3.8.7). Catalysed by acyl-CoA dehydrogenase: Noca_4554, Noca_1832, Noca_0046, Noca_2604, Noca_4130, Noca_3866.
6) 3-Methylcrotonyl-CoA => 3-Methylglutaconyl-CoA. ATP + 3-Methylcrotonyl-CoA + HCO3- <=> ADP + Orthophosphate + 3-Methylglutaconyl-CoA (R04138, EC 6.4.1.4). Catalysed by 3-methylcrotonyl-CoA carboxylase beta subunit: Noca_0147.
7) 3-Methylglutaconyl-CoA <=> (S)-3-Hydroxy-3-methylglutaryl-CoA. Reaction R02085. No gene is listed for this step.
8) (S)-3-Hydroxy-3-methylglutaryl-CoA => Acetoacetate. (S)-3-Hydroxy-3-methylglutaryl-CoA <=> Acetyl-CoA + Acetoacetate (R01360, EC 4.1.3.4). Catalysed by hydroxymethylglutaryl-CoA lyase: Noca_0149.

Further reactions
3-Methyl-2-oxobutanoic acid + Thiamin diphosphate => 2-Methyl-1-hydroxypropyl-ThPP. 3-Methyl-2-oxobutanoic acid + Thiamin diphosphate <=> 2-Methyl-1-hydroxypropyl-ThPP + CO2 (R07599, EC 1.2.4.4). Catalysed by 2-oxoisovalerate dehydrogenase E1 component subunit alpha: Noca_4509; 2-oxoisovalerate dehydrogenase E1 component subunit beta: Noca_4508; 2-oxoisovalerate dehydrogenase E1 component: Noca_4454.
2-Methyl-1-hydroxypropyl-ThPP + Enzyme N6-(lipoyl)lysine <=> [Dihydrolipoyllysine-residue (2-methylpropanoyl)transferase] S-(2-methylpropanoyl)dihydrolipoyllysine + Thiamin diphosphate (R07600, EC 1.2.4.4). Catalysed by 2-oxoisovalerate dehydrogenase E1 component subunit alpha: Noca_4509; 2-oxoisovalerate dehydrogenase E1 component subunit beta: Noca_4508; 2-oxoisovalerate dehydrogenase E1 component: Noca_4454.
(S)-3-Methyl-2-oxopentanoic acid + Thiamin diphosphate => 2-Methyl-1-hydroxybutyl-ThPP. (S)-3-Methyl-2-oxopentanoic acid + Thiamin diphosphate <=> 2-Methyl-1-hydroxybutyl-ThPP + CO2 (R07603, EC 1.2.4.4). Catalysed by 2-oxoisovalerate dehydrogenase E1 component subunit alpha: Noca_4509; 2-oxoisovalerate dehydrogenase E1 component subunit beta: Noca_4508; 2-oxoisovalerate dehydrogenase E1 component: Noca_4454.
Enzyme N6-(lipoyl)lysine + 2-Methyl-1-hydroxybutyl-ThPP => [Dihydrolipoyllysine-residue (2-methylpropanoyl)transferase] S-(2-methylbutanoyl)dihydrolipoyllysine + Thiamin diphosphate. 2-Methyl-1-hydroxybutyl-ThPP + Enzyme N6-(lipoyl)lysine <=> [Dihydrolipoyllysine-residue (2-methylpropanoyl)transferase] S-(2-methylbutanoyl)dihydrolipoyllysine + Thiamin diphosphate (R07604, EC 1.2.4.4). Catalysed by 2-oxoisovalerate dehydrogenase E1 component subunit alpha: Noca_4509; 2-oxoisovalerate dehydrogenase E1 component subunit beta: Noca_4508; 2-oxoisovalerate dehydrogenase E1 component: Noca_4454.
[Dihydrolipoyllysine-residue (2-methylpropanoyl)transferase] S-(2-methylbutanoyl)dihydrolipoyllysine => (S)-2-Methylbutanoyl-CoA + Enzyme N6-(dihydrolipoyl)lysine. (S)-2-Methylbutanoyl-CoA + Enzyme N6-(dihydrolipoyl)lysine <=> CoA + [Dihydrolipoyllysine-residue (2-methylpropanoyl)transferase] S-(2-methylbutanoyl)dihydrolipoyllysine (R03174, EC 2.3.1.168). Catalysed by 2-oxoisovalerate dehydrogenase E2 component (dihydrolipoyl transacylase): Noca_4507.
(S)-2-Methylbutanoyl-CoA => 2-Methylbut-2-enoyl-CoA. (S)-2-Methylbutanoyl-CoA + Acceptor <=> 2-Methylbut-2-enoyl-CoA + Reduced acceptor (R03172, EC 1.3.8.5, 1.3.8.7). Catalysed by acyl-CoA dehydrogenase: Noca_4554, Noca_1832, Noca_0046, Noca_2604, Noca_4130, Noca_3866; short-chain 2-methylacyl-CoA dehydrogenase: Noca_3506.
2-Methylbut-2-enoyl-CoA => (2S,3S)-3-Hydroxy-2-methylbutanoyl-CoA. (2S,3S)-3-Hydroxy-2-methylbutanoyl-CoA <=> 2-Methylbut-2-enoyl-CoA + H2O (R04204, EC 4.2.1.17). Catalysed by enoyl-CoA hydratase: Noca_1813, Noca_1521; 3-hydroxyacyl-CoA dehydrogenase / enoyl-CoA hydratase / 3-hydroxybutyryl-CoA epimerase: Noca_4562.
(2S,3S)-3-Hydroxy-2-methylbutanoyl-CoA <=> 2-Methylacetoacetyl-CoA. (2S,3S)-3-Hydroxy-2-methylbutanoyl-CoA + NAD+ <=> 2-Methylacetoacetyl-CoA + NADH + H+ (R04203, EC 1.1.1.35). Catalysed by 3-hydroxyacyl-CoA dehydrogenase / enoyl-CoA hydratase / 3-hydroxybutyryl-CoA epimerase: Noca_4562.
2-Methylacetoacetyl-CoA => Propanoyl-CoA + Acetyl-CoA. Propanoyl-CoA + Acetyl-CoA <=> CoA + 2-Methylacetoacetyl-CoA (R00927, EC 2.3.1.16). Catalysed by acetyl-CoA acyltransferase: Noca_2853.
Acetyl-CoA <=> Acetoacetyl-CoA. 2 Acetyl-CoA <=> CoA + Acetoacetyl-CoA (R00238, EC 2.3.1.16, 2.3.1.9). Catalysed by acetyl-CoA C-acetyltransferase: Noca_1371, Noca_1797, Noca_1828, Noca_4142, Noca_2734, Noca_2740, Noca_2764, Noca_2847, Noca_4563; acetyl-CoA acyltransferase: Noca_2853.
[Dihydrolipoyllysine-residue (2-methylpropanoyl)transferase] S-(2-methylpropanoyl)dihydrolipoyllysine => 2-Methylpropanoyl-CoA + Enzyme N6-(dihydrolipoyl)lysine. 2-Methylpropanoyl-CoA + Enzyme N6-(dihydrolipoyl)lysine <=> CoA + [Dihydrolipoyllysine-residue (2-methylpropanoyl)transferase] S-(2-methylpropanoyl)dihydrolipoyllysine (R02662, EC 2.3.1.168). Catalysed by 2-oxoisovalerate dehydrogenase E2 component (dihydrolipoyl transacylase): Noca_4507.
2-Methylpropanoyl-CoA => 2-Methylprop-2-enoyl-CoA. 2-Methylpropanoyl-CoA + Acceptor <=> 2-Methylprop-2-enoyl-CoA + Reduced acceptor (R02661, EC 1.3.8.5, 1.3.8.7). Catalysed by acyl-CoA dehydrogenase: Noca_4554, Noca_1832, Noca_0046, Noca_2604, Noca_4130, Noca_3866; short-chain 2-methylacyl-CoA dehydrogenase: Noca_3506.
2-Methylprop-2-enoyl-CoA => (S)-3-Hydroxyisobutyryl-CoA. 2-Methylprop-2-enoyl-CoA + H2O <=> (S)-3-Hydroxyisobutyryl-CoA (R04224, EC 4.2.1.17). Catalysed by enoyl-CoA hydratase: Noca_1813, Noca_1521; 3-hydroxyacyl-CoA dehydrogenase / enoyl-CoA hydratase / 3-hydroxybutyryl-CoA epimerase: Noca_4562.
(S)-3-Hydroxyisobutyrate <=> (S)-Methylmalonate semialdehyde. (S)-3-Hydroxyisobutyrate + NAD+ <=> (S)-Methylmalonate semialdehyde + NADH + H+ (R05066, EC 1.1.1.31). Catalysed by 3-hydroxyisobutyrate dehydrogenase: Noca_2159, Noca_4475.
(S)-Methylmalonate semialdehyde => Methylmalonate. (S)-Methylmalonate semialdehyde + NAD+ + H2O <=> Methylmalonate + NADH + H+ (R03869, EC 1.2.1.3). Catalysed by aldehyde dehydrogenase (NAD+): Noca_3634, Noca_3529.
3-Methylcrotonyl-CoA <=> 3-Hydroxyisovaleryl-CoA. 3-Hydroxyisovaleryl-CoA <=> 3-Methylcrotonyl-CoA + H2O (R04137, EC 4.2.1.17). Catalysed by enoyl-CoA hydratase: Noca_1813, Noca_1521; 3-hydroxyacyl-CoA dehydrogenase / enoyl-CoA hydratase / 3-hydroxybutyryl-CoA epimerase: Noca_4562.
Acetoacetate <=> Acetoacetyl-CoA. Succinyl-CoA + Acetoacetate <=> Succinate + Acetoacetyl-CoA (R00410, EC 2.8.3.5). Catalysed by 3-oxoacid CoA-transferase subunit A: Noca_0330; 3-oxoacid CoA-transferase subunit B: Noca_0331.
L-Valine <=> 3-Methyl-2-oxobutanoic acid. L-Valine + 2-Oxoglutarate <=> 3-Methyl-2-oxobutanoic acid + L-Glutamate (R01214, EC 2.6.1.42). Catalysed by branched-chain amino acid aminotransferase: Noca_3367, Noca_2367.
L-Valine <=> 3-Methyl-2-oxobutanoic acid. L-Valine + H2O + NAD+ <=> 3-Methyl-2-oxobutanoic acid + Ammonia + NADH + H+ (R01434, EC 1.4.1.23). Catalysed by valine dehydrogenase (NAD+): Noca_4313.
2-Methyl-3-oxopropanoate => Propanoyl-CoA. 2-Methyl-3-oxopropanoate + CoA + NAD+ <=> Propanoyl-CoA + CO2 + NADH + H+ (R00922, EC 1.2.1.27). Catalysed by malonate-semialdehyde dehydrogenase (acetylating) / methylmalonate-semialdehyde dehydrogenase: Noca_4626.
L-Isoleucine <=> (S)-3-Methyl-2-oxopentanoic acid. L-Isoleucine + 2-Oxoglutarate <=> (S)-3-Methyl-2-oxopentanoic acid + L-Glutamate (R02199, EC 2.6.1.42). Catalysed by branched-chain amino acid aminotransferase: Noca_3367, Noca_2367.
L-3-Aminoisobutanoate <=> (S)-Methylmalonate semialdehyde. L-3-Aminoisobutanoate + 2-Oxoglutarate <=> (S)-Methylmalonate semialdehyde + L-Glutamate (R04188, EC 2.6.1.22). Catalysed by 4-aminobutyrate aminotransferase / (S)-3-amino-2-methylpropionate transaminase / 5-aminovalerate transaminase: Noca_0645, Noca_3205.

Compounds on the reference map, across all species
Acetyl-CoA; Thiamin diphosphate; Succinyl-CoA; Propanoyl-CoA; L-Leucine; 3-Methyl-2-oxobutanoic acid; Acetoacetate; L-Valine; 4-Methyl-2-oxopentanoate; Acetoacetyl-CoA; 2-Methyl-3-oxopropanoate; (S)-3-Hydroxy-3-methylglutaryl-CoA; L-Isoleucine; 2-Methylpropanoyl-CoA; (S)-3-Methyl-2-oxopentanoic acid; (S)-Methylmalonyl-CoA; (R)-3-Amino-2-methylpropanoate; (R)-Methylmalonyl-CoA; Methylmalonate; 3-Methylbutanoyl-CoA; 3-Methylcrotonyl-CoA; 3-Methylglutaconyl-CoA; L-3-Aminoisobutanoate; 2-Methylacetoacetyl-CoA; 2-Methylbut-2-enoyl-CoA; 2-Methylprop-2-enoyl-CoA; (2S,3S)-3-Hydroxy-2-methylbutanoyl-CoA; Branched chain fatty acid; 3-Hydroxyisovaleryl-CoA; (S)-3-Hydroxyisobutyryl-CoA; (S)-3-Hydroxyisobutyrate; (S)-Methylmalonate semialdehyde; Enzyme N6-(lipoyl)lysine; Enzyme N6-(dihydrolipoyl)lysine; 3-Methyl-1-hydroxybutyl-ThPP; [Dihydrolipoyllysine-residue (2-methylpropanoyl)transferase] S-(3-methylbutanoyl)dihydrolipoyllysine; 2-Methyl-1-hydroxypropyl-ThPP; [Dihydrolipoyllysine-residue (2-methylpropanoyl)transferase] S-(2-methylpropanoyl)dihydrolipoyllysine; 2-Methyl-1-hydroxybutyl-ThPP; [Dihydrolipoyllysine-residue (2-methylpropanoyl)transferase] S-(2-methylbutanoyl)dihydrolipoyllysine; (S)-2-Methylbutanoyl-CoA; 3-Hydroxyisovalerate

Modules complete in this genome
Propanoyl-CoA metabolism, propanoyl-CoA => succinyl-CoA (M00741)

Related pathways
Citrate cycle (TCA cycle); Pyrimidine metabolism; Valine, leucine and isoleucine biosynthesis; Propanoate metabolism; Terpenoid backbone biosynthesis
